Malonyl-CoA biosynthesis in Limimaricola soesokkakensis

Class: Lipid metabolism. Proteins placed by automatic annotation (unreviewed entries).

Sub-pathway: malonyl-CoA from acetyl-CoA
Step 1 of 1: biotin carboxylase (EC 6.3.4.14). Genes: CLV79_11321 (A0A1X6YFS1)
  N(6)-biotinyl-L-lysyl-[protein] + hydrogencarbonate + ATP = N(6)-carboxybiotinyl-L-lysyl-[protein] + ADP + phosphate + H(+) [RHEA:13501]
Step 1 of 1: acetyl-CoA carboxytransferase (EC 2.1.3.15). Genes: accD (CLV79_10175, A0A1X6YR07), accA (CLV79_10459, A0A1X6Z836)
  N(6)-carboxybiotinyl-L-lysyl-[protein] + acetyl-CoA = N(6)-biotinyl-L-lysyl-[protein] + malonyl-CoA [RHEA:54728]
